Organism: Billgrantia tianxiuensis. Proteins placed by automatic annotation (unreviewed entries).

Sub-pathway: N(2)-acetyl-L-ornithine from L-glutamate
Step 1 of 4: amino-acid N-acetyltransferase (EC 2.3.1.1). Genes: argA (EKK97_03605, A0A6I6SN98)
  L-glutamate + acetyl-CoA = N-acetyl-L-glutamate + CoA + H(+) [RHEA:24292]
Step 1 of 4: amino-acid N-acetyltransferase (EC 2.3.1.1); glutamate N-acetyltransferase (EC 2.3.1.35). Genes: argJ (EKK97_08550, A0A6I6SG62)
  L-glutamate + acetyl-CoA = N-acetyl-L-glutamate + CoA + H(+) [RHEA:24292]
  N(2)-acetyl-L-ornithine + L-glutamate = N-acetyl-L-glutamate + L-ornithine [RHEA:15349]
Step 2 of 4: acetylglutamate kinase (EC 2.7.2.8). Genes: argB (EKK97_02865, A0A6I6SMB4)
  N-acetyl-L-glutamate + ATP = N-acetyl-L-glutamyl 5-phosphate + ADP [RHEA:14629]
Step 3 of 4: N-acetyl-gamma-glutamyl-phosphate reductase (EC 1.2.1.38). Genes: argC (EKK97_23315, A0A6I6SVS2)
  N-acetyl-L-glutamate 5-semialdehyde + phosphate + NADP(+) = N-acetyl-L-glutamyl 5-phosphate + NADPH + H(+) [RHEA:21588]
Step 4 of 4: acetylornithine transaminase (EC 2.6.1.11). Genes: argD (EKK97_19625, A0A6I6SQ30)
  N(2)-acetyl-L-ornithine + 2-oxoglutarate = N-acetyl-L-glutamate 5-semialdehyde + L-glutamate [RHEA:18049]

Sub-pathway: carbamoyl phosphate from bicarbonate
Step 1 of 1: carbamoyl-phosphate synthase (glutamine-hydrolyzing) (EC 6.3.5.5). Genes: carA (EKK97_22115, A0A6I6SLV5)
  hydrogencarbonate + L-glutamine + 2 ATP + H2O = carbamoyl phosphate + L-glutamate + 2 ADP + phosphate + 2 H(+) [RHEA:18633]
  L-glutamine + H2O = L-glutamate + NH4(+) [RHEA:15889]
Step 1 of 1: carbamoyl-phosphate synthase (glutamine-hydrolyzing) (EC 6.3.5.5); carbamoyl-phosphate synthase (ammonia) (EC 6.3.4.16). Genes: carB (EKK97_22110, A0A6I6SUW2)
  hydrogencarbonate + L-glutamine + 2 ATP + H2O = carbamoyl phosphate + L-glutamate + 2 ADP + phosphate + 2 H(+) [RHEA:18633]
  hydrogencarbonate + NH4(+) + 2 ATP = carbamoyl phosphate + 2 ADP + phosphate + 2 H(+) [RHEA:18029]

Sub-pathway: L-arginine from L-ornithine and carbamoyl phosphate
Step 2 of 3: argininosuccinate synthase (EC 6.3.4.5). Genes: argG (EKK97_13295, A0A6I6SRF2)
  L-citrulline + L-aspartate + ATP = 2-(N(omega)-L-arginino)succinate + AMP + diphosphate + H(+) [RHEA:10932]
Step 3 of 3: argininosuccinate lyase (EC 4.3.2.1). Genes: argH (EKK97_22355, A0A6I6SUZ3)
  2-(N(omega)-L-arginino)succinate = fumarate + L-arginine [RHEA:24020]

Pathway: L-arginine biosynthesis (amino-acid biosynthesis) in Billgrantia tianxiuensis.
